Photobacterium_phosphoreum_S20_bc16_testmultiplegenomes (TheMEMOLab/SalmonMicrobialGenomeAtlas_SMGA): Folate metabolism
Organism: Photobacterium phosphoreum
23 reactions and 19 genes.

- chorismate + L-glutamine -> 4-amino-4-deoxychorismate + L-glutamate in the cytosol. 4-amino-4-deoxychorismate synthase (EC 2.6.1.85), encoded by Photobacterium_phosphoreum_S20_bc16__testmultiplegenomes.RAST.CDS.2013 or Photobacterium_phosphoreum_S20_bc16__testmultiplegenomes.RAST.CDS.699.
- 4-amino-4-deoxychorismate -> 4-Aminobenzoate + proton + Pyruvate in the cytosol. 4-aminobenzoate synthase (EC 4.1.3.38), encoded by Photobacterium_phosphoreum_S20_bc16__testmultiplegenomes.RAST.CDS.2781.
- 2-Amino-4-hydroxy-6-hydroxymethyl-7,8-dihydropteridine + 4-Aminobenzoate -> Dihydropteroate + Water in the cytosol. dihydropteroate synthase, encoded by Photobacterium_phosphoreum_S20_bc16__testmultiplegenomes.RAST.CDS.1303 or (Photobacterium_phosphoreum_S20_bc16__testmultiplegenomes.RAST.CDS.2191 or Photobacterium_phosphoreum_S20_bc16__testmultiplegenomes.RAST.CDS.1449).
- ATP + Dihydropteroate + L-glutamate -> ADP + 7,8-Dihydrofolate + proton + hydrogenphosphate in the cytosol. dihydrofolate synthase (EC 6.3.2.12, 6.3.2.17), encoded by Photobacterium_phosphoreum_S20_bc16__testmultiplegenomes.RAST.CDS.2596 and Photobacterium_phosphoreum_S20_bc16__testmultiplegenomes.RAST.CDS.2596.
- 7,8-Dihydrofolate + Nicotinamide adenine dinucleotide phosphate <-> Folate + Nicotinamide adenine dinucleotide phosphate - reduced in the cytosol. dihydrofolate reductase, encoded by Photobacterium_phosphoreum_S20_bc16__testmultiplegenomes.RAST.CDS.1484.
- 7,8-Dihydrofolate + proton + Nicotinamide adenine dinucleotide phosphate - reduced <-> Nicotinamide adenine dinucleotide phosphate + 5,6,7,8-Tetrahydrofolate in the cytosol. Dihydrofolate Reductase (EC 1.5.1.3), encoded by Photobacterium_phosphoreum_S20_bc16__testmultiplegenomes.RAST.CDS.1484.
- ATP + Formate + 5,6,7,8-Tetrahydrofolate -> 10-Formyltetrahydrofolate + ADP + hydrogenphosphate in the cytosol. Formate-Tetrahydrofolate Ligase, encoded by Photobacterium_phosphoreum_S20_bc16__testmultiplegenomes.RAST.CDS.2496.
- 10-Formyltetrahydrofolate + ATP + 4 L-glutamate -> 10-formyltetrahydrofolate-[Glu](5) + ADP + 3 Water + proton + hydrogenphosphate in the cytosol. Folylpolyglutamate Synthetase (10Fthf), encoded by Photobacterium_phosphoreum_S20_bc16__testmultiplegenomes.RAST.CDS.2596 and Photobacterium_phosphoreum_S20_bc16__testmultiplegenomes.RAST.CDS.2596.
- 10-Formyltetrahydrofolate + Water -> Formate + proton + 5,6,7,8-Tetrahydrofolate in the cytosol. formyltetrahydrofolate deformylase (EC 3.5.1.10), encoded by Photobacterium_phosphoreum_S20_bc16__testmultiplegenomes.RAST.CDS.866.
- N2-Formyl-N1-(5-phospho-D-ribosyl)glycinamide + 2 proton + 5,6,7,8-Tetrahydrofolate <-> N1-(5-Phospho-D-ribosyl)glycinamide + Water + 5,10-Methenyltetrahydrofolate in the cytosol. rxn03005, encoded by Photobacterium_phosphoreum_S20_bc16__testmultiplegenomes.RAST.CDS.2409.
- 5-formyltetrahydrofolate(2-) + proton <-> Water + 5,10-Methenyltetrahydrofolate in the cytosol. aminomethyltransferase, encoded by Photobacterium_phosphoreum_S20_bc16__testmultiplegenomes.RAST.CDS.1142.
- Water + 5,10-Methenyltetrahydrofolate <-> 10-Formyltetrahydrofolate + proton in the cytosol. Methenyltetrahydrofolate Cyclohydrolase (EC 1.5.1.15, 3.5.4.9), encoded by Photobacterium_phosphoreum_S20_bc16__testmultiplegenomes.RAST.CDS.2604.
- 5,10-Methylenetetrahydrofolate + Nicotinamide adenine dinucleotide phosphate <-> 5,10-Methenyltetrahydrofolate + Nicotinamide adenine dinucleotide phosphate - reduced in the cytosol. Methylenetetrahydrofolate Dehydrogenase (NADP) (EC 1.5.1.5), encoded by Photobacterium_phosphoreum_S20_bc16__testmultiplegenomes.RAST.CDS.2604.
- 2-Amino-4-hydroxy-6-hydroxymethyl-7,8-dihydropteridine diphosphate + 4-Aminobenzoate -> Dihydropteroate + Diphosphate in the cytosol. dihydropteroate synthase (EC 2.5.1.15), encoded by Photobacterium_phosphoreum_S20_bc16__testmultiplegenomes.RAST.CDS.1303 or (Photobacterium_phosphoreum_S20_bc16__testmultiplegenomes.RAST.CDS.1449 or Photobacterium_phosphoreum_S20_bc16__testmultiplegenomes.RAST.CDS.2191).
- 7,8-dihydroneopterin 3-triphosphate(4-) + 3 Water -> Dihydroneopterin + 2 proton + 3 hydrogenphosphate in the cytosol. alkaline phosphatase (Dihydroneopterin) (EC 3.1.3.1), encoded by Photobacterium_phosphoreum_S20_bc16__testmultiplegenomes.RAST.CDS.588.
- Dihydroneopterin -> 2-Amino-4-hydroxy-6-hydroxymethyl-7,8-dihydropteridine + glycolaldehyde in the cytosol. dihydroneopterin aldolase, encoded by Photobacterium_phosphoreum_S20_bc16__testmultiplegenomes.RAST.CDS.1450.
- 2-Amino-4-hydroxy-6-hydroxymethyl-7,8-dihydropteridine + ATP -> 2-Amino-4-hydroxy-6-hydroxymethyl-7,8-dihydropteridine diphosphate + AMP + proton in the cytosol. 2-amino-4-hydroxy-6-hydroxymethyldihydropteridine diphosphokinase, encoded by Photobacterium_phosphoreum_S20_bc16__testmultiplegenomes.RAST.CDS.1449 or Photobacterium_phosphoreum_S20_bc16__testmultiplegenomes.RAST.CDS.2191.
- 5-formyltetrahydrofolate(2-) + ATP -> ADP + 5,10-Methenyltetrahydrofolate + hydrogenphosphate in the cytosol. 5-Formethyltetrahydrofolate Cyclo-Ligase (EC 6.3.3.2), encoded by Photobacterium_phosphoreum_S20_bc16__testmultiplegenomes.RAST.CDS.2245.
- 5-Methyltetrahydrofolate + Nicotinamide adenine dinucleotide phosphate <-> 2 proton + 5,10-Methylenetetrahydrofolate + Nicotinamide adenine dinucleotide phosphate - reduced in the cytosol. methylenetetrahydrofolate reductase NADPH2, encoded by Photobacterium_phosphoreum_S20_bc16__testmultiplegenomes.RAST.CDS.3088.
- GTP + Water -> Formamidopyrimidine nucleoside triphosphate in the cytosol. GTP 7, 8-8, 9-Dihydrolase (EC 3.5.4.16), encoded by Photobacterium_phosphoreum_S20_bc16__testmultiplegenomes.RAST.CDS.412.
- Formamidopyrimidine nucleoside triphosphate + Water -> 2,5-Diaminopyrimidine nucleoside triphosphate + Formate + proton in the cytosol. Formamidopyrimidine Nucleoside Triphosphate 7, 8-8, 9-Dihydrolase (EC 3.5.4.16), encoded by Photobacterium_phosphoreum_S20_bc16__testmultiplegenomes.RAST.CDS.412.
- 2,5-Diaminopyrimidine nucleoside triphosphate -> 2,5-Diamino-6-(5-triphosphoryl-3,4-trihydroxy-2-oxopentyl)- amino-4-oxopyrimidine in the cytosol. GTP 7, 8-8, 9-Dihydrolase (EC 3.5.4.16), encoded by Photobacterium_phosphoreum_S20_bc16__testmultiplegenomes.RAST.CDS.412.
- 7,8-dihydroneopterin 3-triphosphate(4-) + Water -> 2,5-Diamino-6-(5-triphosphoryl-3,4-trihydroxy-2-oxopentyl)- amino-4-oxopyrimidine in the cytosol. 2-Amino-4-Hydroxy-6- (Erythro-1, 2, 3-Trihydroxypropyl) Dihydropteridine Triphosphate 7, 8-8, 9-Dihydrolase (EC 3.5.4.16), encoded by Photobacterium_phosphoreum_S20_bc16__testmultiplegenomes.RAST.CDS.888 or Photobacterium_phosphoreum_S20_bc16__testmultiplegenomes.RAST.CDS.412.